UDP-D-apiose biosynthesis

Organism: Prunus avium
Source: Plant Reactome R-PAV-5654894; GO: UDP-D-apiose biosynthetic process (GO:0033352)

Inferred computationally, by protein orthology, from the curated rice pathway; names of forms and residue numbers follow that pathway's proteins.

Part of: Carbohydrate metabolism

Steps:

Step 1: UDP-?-D-glucuronate [cytosol]->UDP-alpha-D-apiose [cytosol]
Reaction: UDP-?-D-glucuronate + H+ => UDP-alpha-D-apiose + CO2
Compartment: cytosol
Enzyme or catalyst: LOC110755263, catalytic activity
Where:
  UDP-?-D-glucuronate = UDP-alpha-D-glucuronate(3-)

Genes (1): LOC110755263